Pathway: Bacterial secretion system - Phycicoccus endophyticus
KEGG pathway pei03070
Organism: Phycicoccus endophyticus (Prokaryotes > Bacteria > Actinomycetota > Phycicoccus)
The steps and any description are KEGG's general ones. This genome's genes are matched to them by orthology.
Class: Environmental Information Processing > Membrane transport

[Genes]
secD (H9L10_06275): protein translocase subunit SecD [K03072]
secF (H9L10_06270): protein translocase subunit SecF [K03074]
secE (H9L10_10125): preprotein translocase subunit SecE [K03073]
secG (H9L10_05535): preprotein translocase subunit SecG [K03075]
secY (H9L10_09950): preprotein translocase subunit SecY [K03076]
yajC (H9L10_06280): preprotein translocase subunit YajC [K03210]
yidC (H9L10_13620): membrane protein insertase YidC [K03217]
secA (H9L10_02875): preprotein translocase subunit SecA [K03070; EC 7.4.2.8]
ftsY (H9L10_08115): signal recognition particle-docking protein FtsY [K03110]
ffh (H9L10_08090): signal recognition particle protein [K03106; EC 3.6.5.4]
tatA (H9L10_05940): Sec-independent protein translocase subunit TatA [K03116]
H9L10_09550: twin-arginine translocase TatA/TatE family subunit [K03117]
tatC (H9L10_05945): twin-arginine translocase subunit TatC [K03118]
